Organism: Rubellimicrobium mesophilum DSM 19309. Proteins placed by automatic annotation (unreviewed entries).

Other members. Genes: acpP (Rumeso_01347, A0A017HSI5)

Pathway: KDO(2)-lipid A biosynthesis (glycolipid biosynthesis) in Rubellimicrobium mesophilum DSM 19309.
